# Selenocompound metabolism - Flavobacterium endoglycinae
KEGG pathway fen00450
Organism: Flavobacterium endoglycinae (Prokaryotes > Bacteria > Bacteroidota > Flavobacterium)
The steps and any description are KEGG's general ones. This genome's genes are matched to them by orthology.
Class: Metabolism > Metabolism of other amino acids

[Reactions]
- L-Selenocysteine => L-Alanine + Hydrogen selenide. L-Selenocysteine + Reduced acceptor <=> Hydrogen selenide + L-Alanine + Acceptor (R03599, EC 4.4.1.16). Catalysed by cysteine desulfurase / selenocysteine lyase: J0383_10260, J0383_18070.
- Selenate => Adenylyl selenate. ATP + Selenate <=> Diphosphate + Adenylyl selenate (R04929, EC 2.7.7.4). Catalysed by sulfate adenylyltransferase subunit 1: J0383_08385; sulfate adenylyltransferase subunit 2: J0383_08390.
- L-Selenocystathionine => Selenohomocysteine. L-Selenocystathionine + H2O <=> Selenohomocysteine + Ammonia + Pyruvate (R04941, EC 4.4.1.13). Catalysed by cysteine-S-conjugate beta-lyase: J0383_12600.
- Selenohomocysteine => L-Selenomethionine. Selenohomocysteine + 5-Methyltetrahydropteroyltri-L-glutamate <=> L-Selenomethionine + Tetrahydropteroyltri-L-glutamate (R09365, EC 2.1.1.13, 2.1.1.14). Catalysed by 5-methyltetrahydrofolate--homocysteine methyltransferase: metH (J0383_08345), J0383_08360; 5-methyltetrahydropteroyltriglutamate--homocysteine methyltransferase: metE (J0383_08305).
- L-Selenomethionine => Methaneselenol. L-Selenomethionine + H2O <=> Methaneselenol + Ammonia + 2-Oxobutanoate (R04770, EC 4.4.1.11). Catalysed by methionine-gamma-lyase: J0383_04575.
- L-Selenomethionine => Selenomethionyl-tRNA(Met). ATP + L-Selenomethionine + tRNA(Met) <=> AMP + Diphosphate + Selenomethionyl-tRNA(Met) (R04773, EC 6.1.1.10). Catalysed by methionyl-tRNA synthetase: metG (J0383_11855).
- Selenite => Hydrogen selenide. Hydrogen selenide + 3 NADP+ + 3 H2O <=> Selenite + 3 NADPH + 5 H+ (R03596, EC 1.8.1.9). Catalysed by thioredoxin reductase (NADPH): J0383_08365, trxB (J0383_15035).
- Methylselenic acid => Methaneselenol. 2 NADPH + 2 H+ + Methylselenic acid <=> 2 NADP+ + 2 H2O + Methaneselenol (R09372, EC 1.8.1.9). Catalysed by thioredoxin reductase (NADPH): J0383_08365, trxB.
